Organism: Serinus canaria. Proteins placed by automatic annotation (unreviewed entries).

Other members. Genes: CYP17A1 (A0A8C9NW46)

Pathway: steroid biosynthesis (lipid metabolism) in Serinus canaria.
